Organism: Nocardioides cavernae. Proteins placed by automatic annotation (unreviewed entries).

Sub-pathway: AMP from IMP
Step 1 of 2: adenylosuccinate synthase (EC 6.3.4.4). Genes: purA (F4692_001080, A0A7Y9H0Z3)
  IMP + L-aspartate + GTP = N(6)-(1,2-dicarboxyethyl)-AMP + GDP + phosphate + 2 H(+) [RHEA:15753]
Step 2 of 2: adenylosuccinate lyase (EC 4.3.2.2). Genes: F4692_001076 (A0A7Y9H125)
  N(6)-(1,2-dicarboxyethyl)-AMP = fumarate + AMP [RHEA:16853]
  (2S)-2-[5-amino-1-(5-phospho-beta-D-ribosyl)imidazole-4-carboxamido]succinate = 5-amino-1-(5-phospho-beta-D-ribosyl)imidazole-4-carboxamide + fumarate [RHEA:23920]

Pathway: AMP biosynthesis via de novo pathway (purine metabolism) in Nocardioides cavernae.
